Pathway: Novobiocin biosynthesis - Pseudomonas tohonis
KEGG pathway ptw00401
Organism: Pseudomonas tohonis (Prokaryotes > Bacteria > other Gammaproteobacteria > Pseudomonas)
Genes are placed on KEGG's reference pathway by orthology. The organism may not use every step.
Class: Metabolism > Biosynthesis of other secondary metabolites

Reactions:
- L-Tyrosine <=> 3-(4-Hydroxyphenyl)pyruvate. L-Tyrosine + 2-Oxoglutarate <=> 3-(4-Hydroxyphenyl)pyruvate + L-Glutamate (R00734, EC 2.6.1.1, 2.6.1.57, 2.6.1.9). Catalysed by aspartate aminotransferase: phhC (TUM18999_42740); histidinol-phosphate aminotransferase: hisC1 (TUM18999_13030), hisC2 (TUM18999_16590); aromatic-amino-acid transaminase: aspC (TUM18999_16840).
- Prephenate => 3-(4-Hydroxyphenyl)pyruvate. Prephenate + NAD+ <=> 3-(4-Hydroxyphenyl)pyruvate + CO2 + NADH + H+ (R01728, EC 1.3.1.12). Catalysed by cyclohexadieny/prephenate dehydrogenase / 3-phosphoshikimate 1-carboxyvinyltransferase: aroA (TUM18999_16600).
